CTP biosynthesis via de novo pathway in Postia placenta MAD-698-R-SB12

Class: Pyrimidine metabolism. Proteins placed by automatic annotation (unreviewed entries).

Sub-pathway: CTP from UDP
Step 2 of 2: CTP synthase (glutamine hydrolyzing) (EC 6.3.4.2). Genes: POSPLADRAFT_1069855 (A0A1X6N4F5)
  UTP + L-glutamine + ATP + H2O = CTP + L-glutamate + ADP + phosphate + 2 H(+) [RHEA:26426]
